16S rRNA modification in Clostridium cellulosi

Genome GCA_000953215.1 (Clostridia); 10 of 16 orthologous groups present.

- RsmA, 16S rRNA A1518 and A1519 N6-dimethyltransferase RsmA/KsgA/DIM1 (COG0030; EC 2.1.1.182): CCDG5_0317 (CDZ23459.1, 289 aa)
  adenosine(1518)/adenosine(1519) in 16S rRNA + 4 S-adenosyl-L-methionine = N(6)-dimethyladenosine(1518)/N(6)-dimethyladenosine(1519) in 16S rRNA + 4 S-adenosyl-L-homocysteine + 4 H(+)
- RsmB, 16S rRNA C967 or C1407 C5-methylase, RsmB/RsmF family (COG0144; EC 2.1.1.176): CCDG5_0601 (CDZ23732.1, 453 aa), CCDG5_1291 (CDZ24405.1, 444 aa)
  cytidine(967) in 16S rRNA + S-adenosyl-L-methionine = 5-methylcytidine(967) in 16S rRNA + S-adenosyl-L-homocysteine + H(+)
- RsmD, 16S rRNA G966 N2-methylase RsmD (COG0742; EC 2.1.1.171): CCDG5_1325 (CDZ24439.1, 182 aa)
  guanosine(966) in 16S rRNA + S-adenosyl-L-methionine = N(2)-methylguanosine(966) in 16S rRNA + S-adenosyl-L-homocysteine + H(+)
- RsmE, 16S rRNA U1498 N3-methylase RsmE (COG1385; EC 2.1.1.193): CCDG5_1809 (CDZ24907.1, 243 aa)
  uridine(1498) in 16S rRNA + S-adenosyl-L-methionine = N(3)-methyluridine(1498) in 16S rRNA + S-adenosyl-L-homocysteine + H(+)
- RsmG, 16S rRNA G527 N7-methylase RsmG (COG0357; EC 2.1.1.170): CCDG5_2084 (CDZ25164.1, 239 aa)
  guanosine(527) in 16S rRNA + S-adenosyl-L-methionine = N(7)-methylguanosine(527) in 16S rRNA + S-adenosyl-L-homocysteine
- RmsH, 16S rRNA C1402 N4-methylase RsmH (COG0275; EC 2.1.1.199): CCDG5_1321 (CDZ24435.1, 310 aa)
  cytidine(1402) in 16S rRNA + S-adenosyl-L-methionine = N(4)-methylcytidine(1402) in 16S rRNA + S-adenosyl-L-homocysteine + H(+)
- RsmI, 16S rRNA C1402 (ribose-2'-O) methylase RsmI (COG0313; EC 2.1.1.198): CCDG5_0862 (CDZ23987.1, 279 aa)
  cytidine(1402) in 16S rRNA + S-adenosyl-L-methionine = 2'-O-methylcytidine(1402) in 16S rRNA + S-adenosyl-L-homocysteine + H(+)
- RimM, 16S rRNA maturation factor RimM (COG0806): CCDG5_1330 (CDZ24444.1, 170 aa)
- RsuA, 16S rRNA U516 or 23S rRNA U2605 pseudouridylate synthase RsuA (COG1187; EC 5.4.99.19): CCDG5_0111 (CDZ23255.1, 242 aa), CCDG5_1001 (CDZ24118.1, 246 aa)
  uridine(516) in 16S rRNA = pseudouridine(516) in 16S rRNA
- YbeY, 16S rRNA maturation RNase YbeY (COG0319): CCDG5_1691 (CDZ24799.1, 168 aa)
Not found in this genome: RsmC (COG2813), IMP4 (COG2136), Nop10 (COG2260), Tsr3 (COG2042), GAR1 (COG3277), RlmE (COG0293)
